Organism: Perca fluviatilis. Proteins placed by automatic annotation (unreviewed entries).

Member: palmitoyl-CoA hydrolase (EC 3.1.2.2). Genes: PFLUV_G00130000 (A0A6A5EQJ6), PFLUV_G00111590 (A0A6A5EUT9)
  hexadecanoyl-CoA + H2O = hexadecanoate + CoA + H(+) [RHEA:16645]
  tetradecanoyl-CoA + H2O = tetradecanoate + CoA + H(+) [RHEA:40119]
  dodecanoyl-CoA + H2O = dodecanoate + CoA + H(+) [RHEA:30135]
  butanoyl-CoA + H2O = butanoate + CoA + H(+) [RHEA:40111]
Other members. Genes: PFLUV_G00054810 (A0A6A5F8Y5), PFLUV_G00103240 (A0A6A5FCI7)

Pathway: fatty acid metabolism (lipid metabolism) in Perca fluviatilis.
